A KEGG organism pathway
Organism: Amycolatopsis carbonis (Prokaryotes > Bacteria > Actinomycetota > Amycolatopsis)
Derived from the reference map by orthology, which does not show that the pathway is active here.

[Reactions]
- Dolichyl phosphate D-mannose + [Protein]-L-serine <=> Dolichyl phosphate + G13027 (R07620, EC 2.4.1.109). Catalysed by dolichyl-phosphate-mannose-protein mannosyltransferase: QRX50_13815.

The pathway described above: Other types of O-glycan biosynthesis - Amycolatopsis carbonis
KEGG pathway acab00514
Class: Metabolism > Glycan biosynthesis and metabolism
